Retinol metabolism - Oxyura jamaicensis (ruddy duck)
KEGG pathway oja00830
Organism: Oxyura jamaicensis (ruddy duck) (Eukaryotes > Animals > Birds > Anseriformes)
Derived from the reference map by orthology, which does not show that the pathway is active here.
Only part of this genome's gene assignments is listed here.
Class: Metabolism > Metabolism of cofactors and vitamins

Reactions:
* beta-Carotene => Retinal. beta-Carotene + Oxygen <=> 2 Retinal (R00032, EC 1.13.11.63). Catalysed by beta-carotene 15,15'-dioxygenase: BCO1 (118172951).
* Retinal => Retinoate. Retinal + NAD+ + H2O <=> Retinoate + NADH + H+ (R02123, EC 1.2.1.36). Catalysed by retinal dehydrogenase: ALDH1A1 (118156406), ALDH1A3 (118171918), ALDH1A2 (118171936).
* Retinoate => all-trans-Retinoyl-beta-glucuronide. Retinoate + UDP-glucuronate <=> all-trans-Retinoyl-beta-glucuronide + UDP (R02902, EC 2.4.1.17). Catalysed by glucuronosyltransferase: 118169554.
* Retinoate => all-trans-18-Hydroxyretinoic acid. Retinoate + [Reduced NADPH---hemoprotein reductase] + Oxygen <=> all-trans-18-Hydroxyretinoic acid + [Oxidized NADPH---hemoprotein reductase] + H2O (R08390, EC 1.14.14.1, 1.14.14.-). Catalysed by cytochrome P450 family 2 subfamily C: 118176034; cytochrome P450 family 26 subfamily A: 118169373; cytochrome P450 family 26 subfamily B: 118166911; cytochrome P450 family 26 subfamily C: 118168994.
* Retinoate => all-trans-4-Hydroxyretinoic acid. Retinoate + [Reduced NADPH---hemoprotein reductase] + Oxygen <=> all-trans-4-Hydroxyretinoic acid + [Oxidized NADPH---hemoprotein reductase] + H2O (R08392, EC 1.14.14.1, 1.14.14.-). Catalysed by cytochrome P450 family 2 subfamily C: 118176034; cytochrome P450 family 26 subfamily A: 118169373; cytochrome P450 family 26 subfamily B: 118166911; cytochrome P450 family 26 subfamily C: 118168994.
* Retinal => Retinoate. Retinal + Oxygen + H2O <=> Retinoate + Hydrogen peroxide (R02125, EC 1.2.3.1). Catalysed by aldehyde oxidase: AOX1 (118170284).
* 11-cis-Retinal <=> 11-cis-Retinol. 11-cis-Retinol + NAD+ <=> 11-cis-Retinal + NADH + H+ (R03048, EC 1.1.1.-). Catalysed by retinol dehydrogenase 10: RDH10 (118162311).
* 11-cis-Retinal <=> 11-cis-Retinol. 11-cis-Retinol + NADP+ <=> 11-cis-Retinal + NADPH + H+ (R08380, EC 1.1.1.-). Catalysed by retinol dehydrogenase 10: RDH10.
* 9-cis-Retinal => 9-cis-Retinoic acid. 9-cis-Retinal + Oxygen + H2O <=> 9-cis-Retinoic acid + Hydrogen peroxide (R08384, EC 1.2.3.1). Catalysed by aldehyde oxidase: AOX1.
* 9-cis-Retinal => 9-cis-Retinoic acid. 9-cis-Retinal + NAD+ + H2O <=> 9-cis-Retinoic acid + NADH + H+ (R08385, EC 1.2.1.36). Catalysed by retinal dehydrogenase: ALDH1A1, ALDH1A3, ALDH1A2.
* Retinol <=> Retinal. Retinol + NAD+ <=> Retinal + NADH + H+ (R02124, EC 1.1.1.1). Catalysed by S-(hydroxymethyl)glutathione dehydrogenase / alcohol dehydrogenase: 118166612.
* Retinyl ester => Retinol. Retinyl palmitate + H2O <=> Retinol + Hexadecanoic acid (R02368, EC 3.1.1.-). Catalysed by patatin-like phospholipase domain-containing protein 4: PNPLA4 (118177541).
* Retinol <=> Retinal. Retinol + NADP+ <=> Retinal + NADPH + H+ (R08379, EC 1.1.1.-). Catalysed by retinol dehydrogenase 8: RDH8 (118159482), 118178815; retinol dehydrogenase 10: RDH10.
* Retinyl ester => 11-cis-Retinol. Retinyl ester + H2O <=> 11-cis-Retinol + Fatty acid (R08388, EC 3.1.1.64). Catalysed by retinoid isomerohydrolase / lutein isomerase: RPE65 (118170914).
